One subsystem of EMBL GEMs Planococcus kocurii ATCC 43650, a genome-scale metabolic model of Planococcus kocurii ATCC 43650: 11 reactions and 13 genes.
The model file names no subsystems; reactions are grouped by the subsystem or pathway that their identifiers have in BiGG, VMH, KEGG or MetaCyc, so a group may be only a fragment of its pathway.

- H2O + NAD+ + Propanal -> 2 H+ + NADH + Propionate (n-C3:0) in the cytosol. Aldehyde dehydrogenase  propanal  NAD, encoded by WP_058385333.1 or WP_058386072.1.
- H2O + NAD+ + Aminoacetaldehyde -> Glycine + H+ + NADH in the cytosol. Aldehyde dehydrogenase  aminoacetaldehyde  NAD, encoded by WP_058385333.1 or WP_058386072.1.
- H2O + NAD+ + Hexanal -> 2 H+ + Hexanoate (n-C6:0) + NADH in the cytosol. Aldehyde dehydrogenase  hexanal  NAD (EC 1.2.1.3, 1.2.1.36, 1.2.1.48), encoded by WP_058385333.1 or WP_058386072.1.
- L-Arabinose + H+ + NADPH <-> NADP+ + L Arabinitol in the cytosol. Arabinose reductase (EC 1.1.1.2, 1.1.1.21), encoded by WP_058384575.1 or WP_082707574.1.
- 2 Glyoxylate + H+ -> CO2 + 2 Hydroxy 3 oxopropanoate in the cytosol. Glyoxalate carboligase (EC 4.1.1.47), encoded by WP_058385372.1.
- (R)-Glycerate + NAD+ <-> H+ + NADH + 2 Hydroxy 3 oxopropanoate in the cytosol. 2 hydroxy 3 oxopropionate reductase  NAD (EC 1.1.1, 1.1.1.60), encoded by WP_058384790.1.
- ATP + D Gluconate -> 6-Phospho-D-gluconate + ADP + H+ in the cytosol. Gluconokinase (EC 2.7.1.12), encoded by WP_058383991.1.
- 2 H2O + Dextrin -> 2 D-Glucose in the cytosol. Maltodextrin glucosidase  dextrin, encoded by WP_058386294.1.
- H2O + Salicin 6-phosphate -> D-Glucose 6-phosphate + 2 Hydroxymethyl phenol in the cytosol. Salicin 6 phosphate glucohydrolase (EC 3.2.1.86), encoded by WP_058385088.1.
- FADH2 [cytosol] + 2 H+ [extracellular space] + Menaquinone 7 [cytosol] -> FAD [cytosol] + 2 H+ [cytosol] + Menaquinol 7 [cytosol]. Succinate dehydrogenase, encoded by WP_058385676.1 and WP_058385677.1 and WP_058385678.1.
- H+ + L-tartrate -> CO2 + (R)-Glycerate in the cytosol. Tartrate decarboxylase (EC 4.1.1.73), encoded by WP_058386074.1.

Genes: WP_058385333.1, WP_058386072.1, WP_058384575.1, WP_082707574.1, WP_058385372.1, WP_058383991.1, WP_058384790.1, WP_058386294.1, WP_058385088.1, WP_058385676.1, WP_058385677.1, WP_058385678.1, WP_058386074.1

Subsystem: Carbohydrates and related molecules